Organism: Methylomonas methanica MC09. Proteins placed by automatic annotation (unreviewed entries).

Sub-pathway: L-valine from pyruvate
Step 1 of 4: acetolactate synthase (EC 2.2.1.6). Genes: Metme_0951 (G0A796), Metme_0952 (G0A797)
  2 pyruvate + H(+) = (2S)-2-acetolactate + CO2 [RHEA:25249]
Step 2 of 4: ketol-acid reductoisomerase (NADP(+)) (EC 1.1.1.86); ketol-acid reductoisomerase [NAD(P)(+)] (EC 1.1.1.383). Genes: ilvC (Metme_0950, G0A795)
  (2R)-2,3-dihydroxy-3-methylbutanoate + NADP(+) = (2S)-2-acetolactate + NADPH + H(+) [RHEA:22068]
  (2R,3R)-2,3-dihydroxy-3-methylpentanoate + NADP(+) = (S)-2-ethyl-2-hydroxy-3-oxobutanoate + NADPH + H(+) [RHEA:13493]
Step 3 of 4: dihydroxy-acid dehydratase (EC 4.2.1.9). Genes: ilvD (Metme_2559, F9ZXG2)
  (2R,3R)-2,3-dihydroxy-3-methylpentanoate = (S)-3-methyl-2-oxopentanoate + H2O [RHEA:27694]
  (2R)-2,3-dihydroxy-3-methylbutanoate = 3-methyl-2-oxobutanoate + H2O [RHEA:24809]
Step 4 of 4: branched-chain-amino-acid transaminase (EC 2.6.1.42). Genes: ilvE (Metme_2103, G0A658)
  L-isoleucine + 2-oxoglutarate = (S)-3-methyl-2-oxopentanoate + L-glutamate [RHEA:24801]
  L-valine + 2-oxoglutarate = 3-methyl-2-oxobutanoate + L-glutamate [RHEA:24813]
  L-leucine + 2-oxoglutarate = 4-methyl-2-oxopentanoate + L-glutamate [RHEA:18321]
Step 4 of 4: branched-chain-amino-acid transaminase (EC 2.6.1.42). Genes: ilvE (Metme_2569, F9ZXH2)
  L-valine + 2-oxoglutarate = 3-methyl-2-oxobutanoate + L-glutamate [RHEA:24813]
  L-leucine + 2-oxoglutarate = 4-methyl-2-oxopentanoate + L-glutamate [RHEA:18321]
  L-isoleucine + 2-oxoglutarate = (S)-3-methyl-2-oxopentanoate + L-glutamate [RHEA:24801]

Pathway: L-valine biosynthesis (amino-acid biosynthesis) in Methylomonas methanica MC09.
